Threonine biosynthesis in Bradymonas sediminis FA350

Genome GCF_003258315.1 (Other_Proteobacteria); 2 of 3 orthologous groups present.

- ThrB, Homoserine kinase (COG0083; EC 2.7.1.39): DN745_RS16495 (WP_162687738.1, 320 aa)
- ThrC, Threonine synthase (COG0498; EC 4.2.3.1): DN745_RS16490 (WP_111336520.1, 443 aa)
Not found in this genome: SrkA (COG2334)
